A KEGG organism pathway
Organism: Paenibacillus sabinae (Prokaryotes > Bacteria > Bacilli > Paenibacillus)
Derived from the reference map by orthology, which does not show that the pathway is active here.

Reaction sequence 1 (genes listed for only part of it):
1) Nitrate => Nitrite. Reaction R00791 or R00794 or R00796 or R00798. No gene is listed for this step.
2) Nitrite => Ammonia. Ammonia + 2 H2O + 6 Oxidized ferredoxin <=> Nitrite + 6 Reduced ferredoxin + 6 H+ (R00790, EC 1.7.7.1). Catalysed by ferredoxin-nitrite reductase: PSAB_21990. Alternatively: Ammonia + 3 NAD+ + 2 H2O <=> Nitrite + 3 NADH + 3 H+ (R00787, EC 1.7.1.4). Catalysed by nitrite reductase [NAD(P)H] small subunit: PSAB_16850, PSAB_11790; nitrite reductase [NAD(P)H] large subunit: PSAB_11785, PSAB_16855. Alternatively: Ammonia + 3 NADP+ + 2 H2O <=> Nitrite + 3 NADPH + 3 H+ (R00789, EC 1.7.1.4). Catalysed by nitrite reductase [NAD(P)H] small subunit: PSAB_16850, PSAB_11790; nitrite reductase [NAD(P)H] large subunit: PSAB_11785, PSAB_16855.

Further reactions:
  Nitrogen => Ammonia. 16 ATP + Nitrogen + 8 Reduced ferredoxin + 8 H+ + 16 H2O <=> 16 Orthophosphate + 16 ADP + 8 Oxidized ferredoxin + 2 Ammonia + Hydrogen (R05185, EC 1.18.6.1). Catalysed by nitrogenase molybdenum-iron protein alpha chain: PSAB_14290, PSAB_18765, PSAB_15165, PSAB_11685, PSAB_20245; nitrogenase iron protein NifH: PSAB_15400, PSAB_11695, PSAB_20360, PSAB_18770, PSAB_21055; nitrogenase molybdenum-iron protein beta chain: PSAB_11680, PSAB_20250, PSAB_14285, PSAB_18760, PSAB_21045, PSAB_15160.
  Ammonia => L-Glutamine. ATP + L-Glutamate + Ammonia <=> ADP + Orthophosphate + L-Glutamine (R00253, EC 6.3.1.2). Catalysed by glutamine synthetase: PSAB_14080, PSAB_08210.
  L-Glutamate <=> Ammonia. L-Glutamate + NAD+ + H2O <=> 2-Oxoglutarate + Ammonia + NADH + H+ (R00243, EC 1.4.1.2). Catalysed by glutamate dehydrogenase: PSAB_12720.
  L-Glutamate <=> Ammonia. L-Glutamate + NADP+ + H2O <=> 2-Oxoglutarate + Ammonia + NADPH + H+ (R00248, EC 1.4.1.13). Catalysed by glutamate synthase (NADPH) large chain: PSAB_04930; glutamate synthase (NADPH) small chain: PSAB_01395, PSAB_13920.
  L-Glutamine => L-Glutamate. 2 L-Glutamate + NADP+ <=> L-Glutamine + 2-Oxoglutarate + NADPH + H+ (R00114, EC 1.4.1.13). Catalysed by glutamate synthase (NADPH) large chain: PSAB_04930; glutamate synthase (NADPH) small chain: PSAB_01395, PSAB_13920.
  CO2 => HCO3-. HCO3- + H+ <=> CO2 + H2O (R10092, EC 4.2.1.1). Catalysed by carbonic anhydrase: PSAB_15000; carbonic anhydrase: PSAB_09235.
  Hydroxylamine => Ammonia. Ammonia + NAD+ + H2O <=> Hydroxylamine + NADH + H+ (R00143, EC 1.7.99.1). Catalysed by hydroxylamine reductase: PSAB_23225.

Other genes on the map:
  PSAB_12895: nitrate transporter [K02575]

Compounds on the reference map, across all species:
Oxygen; CO2; Ammonia; L-Glutamate; Formate; L-Glutamine; Nitrite; Carbamoyl phosphate; Hydroxylamine; Nitrate; HCO3-; Formamide; Nitric oxide; Nitrogen; Nitrile; Nitrous oxide; Cyanate; Carbamate; Hydrazine; Nitroalkane

The pathway described above: Nitrogen metabolism - Paenibacillus sabinae
KEGG pathway psab00910
Class: Metabolism > Energy metabolism

The biological process of the nitrogen cycle is a complex interplay among many microorganisms catalyzing different reactions, where nitrogen is found in various oxidation states ranging from +5 in nitrate to -3 in ammonia. The core nitrogen cycle involves four reduction pathways and two oxidation pathways. Nitrogen fixation is the process of reducing atmospheric molecular nitrogen to ammonia, a biologically useful reduced form incorporated into amino acids and other vital compounds. The ability of fixing atmospheric nitrogen by the nitrogenase enzyme complex is present in restricted prokaryotes (diazotrophs). The other reduction pathways are assimilatory nitrate reduction and dissimilatory nitrate reduction both for conversion to ammonia, and denitrification. Denitrification is a respiration in which nitrate or nitrite is reduced as a terminal electron acceptor under low oxygen or anoxic conditions, producing gaseous nitrogen compounds (N2, NO and N2O) to the atmosphere. The two oxidation pathways are nitrification and anaerobic ammonium oxidation (anammox). Nitrification is the oxidation of ammonia (NH3) with oxygen into nitrite followed by the oxidation of nitrite into nitrate. The first step is performed by ammonia-oxidizing microorganisms (e.g., Nitrosomonas and Nitrosococcus) and the second step by nitrite-oxidizing microorganisms (e.g., Nitrobacter). Anammox is a biochemical process of oxidizing ammonium (NH4+) into dinitrogen gas (N2) using nitrite as an electron acceptor. It occurs in the anammoxosome, a membrane bound compartment inside the cytoplasm, of anammox bacteria (e.g., Planctomycetes).

Modules complete in this genome:
  Nitrogen fixation, nitrogen => ammonia (M00175)

Related pathways:
  Arginine biosynthesis; Alanine, aspartate and glutamate metabolism; Cyanoamino acid metabolism; Glyoxylate and dicarboxylate metabolism; Methane metabolism; Other carbon fixation pathways
